ecModel_batch (Yeast-Species-GEMs, ec_Saccharomyces_cerevisiae_GEM): Biosynthesis of secondary metabolites (part 5 of 9)
Organism: Saccharomyces cerevisiae S288C
1381 reactions and 311 genes.

reaction | equation | compartment | EC | gene rule | PMID
r_2161No1: B-ketoacyl-CoA reductase ((S)-3-hydroxytetradecanoyl-CoA) (No1) | H+ [endoplasmic reticulum membrane] + 3-oxotetradecanoyl-CoA [endoplasmic reticulum membrane] + NADPH [endoplasmic reticulum membrane] + 2.3641e-06 prot_P38286 [cytoplasm] => NADP(+) [endoplasmic reticulum membrane] + (S)-3-hydroxytetradecanoyl-CoA [endoplasmic reticulum membrane] | several | - | IFA38 [YBR159W] | -
r_2168No1: B-hydroxyacyl-CoA dehydratase (trans-tetradec-2-enoyl-CoA) (No1) | (S)-3-hydroxytetradecanoyl-CoA [endoplasmic reticulum membrane] + 2.9551e-10 prot_P40857 [cytoplasm] => H2O [endoplasmic reticulum membrane] + trans-tetradec-2-enoyl-CoA [endoplasmic reticulum membrane] | several | - | PHS1 [YJL097W] | -
r_2175No1: trans-2-enoyl-CoA reductase (n-C14:0CoA) (No1) | H+ [endoplasmic reticulum membrane] + NADPH [endoplasmic reticulum membrane] + trans-tetradec-2-enoyl-CoA [endoplasmic reticulum membrane] + 0.0064599 prot_Q99190 [cytoplasm] => myristoyl-CoA [endoplasmic reticulum membrane] + NADP(+) [endoplasmic reticulum membrane] | several | - | TSC13 [YDL015C] | -
r_2155No1: elongase I (3-oxopalmitoyl-CoA) (No1) | malonyl-CoA [endoplasmic reticulum membrane] + H+ [endoplasmic reticulum membrane] + myristoyl-CoA [endoplasmic reticulum membrane] + 2.0129e-05 prot_P39540 [cytoplasm] => CO2 [endoplasmic reticulum membrane] + CoA [endoplasmic reticulum membrane] + 3-oxopalmitoyl-CoA [endoplasmic reticulum membrane] | several | - | ELO1 [YJL196C] | -
r_2162No1: B-ketoacyl-CoA reductase ((S)-3-hydroxypalmitoyl-CoA) (No1) | H+ [endoplasmic reticulum membrane] + 3-oxopalmitoyl-CoA [endoplasmic reticulum membrane] + NADPH [endoplasmic reticulum membrane] + 2.3641e-06 prot_P38286 [cytoplasm] => NADP(+) [endoplasmic reticulum membrane] + (S)-3-hydroxypalmitoyl-CoA [endoplasmic reticulum membrane] | several | - | IFA38 [YBR159W] | -
r_2169No1: B-hydroxyacyl-CoA dehydratase (trans-hexadec-2-enoyl-CoA) (No1) | (S)-3-hydroxypalmitoyl-CoA [endoplasmic reticulum membrane] + 2.9551e-10 prot_P40857 [cytoplasm] => H2O [endoplasmic reticulum membrane] + trans-hexadec-2-enoyl-CoA [endoplasmic reticulum membrane] | several | - | PHS1 [YJL097W] | -
r_2176No1: trans-2-enoyl-CoA reductase (n-C16:0CoA) (No1) | H+ [endoplasmic reticulum membrane] + NADPH [endoplasmic reticulum membrane] + trans-hexadec-2-enoyl-CoA [endoplasmic reticulum membrane] + 0.0064599 prot_Q99190 [cytoplasm] => palmitoyl-CoA [endoplasmic reticulum membrane] + NADP(+) [endoplasmic reticulum membrane] | several | - | TSC13 [YDL015C] | -
r_2156No1: elongase II (3-oxooctadecanoyl-CoA) (No1) | malonyl-CoA [endoplasmic reticulum membrane] + H+ [endoplasmic reticulum membrane] + palmitoyl-CoA [endoplasmic reticulum membrane] + 3.8052e-05 prot_P25358 [cytoplasm] => CO2 [endoplasmic reticulum membrane] + CoA [endoplasmic reticulum membrane] + 3-oxooctadecanoyl-CoA [endoplasmic reticulum membrane] | several | - | ELO2 [YCR034W] | -
r_2163No1: B-ketoacyl-CoA reductase (3-hydroxyoctadecanoyl-CoA) (No1) | H+ [endoplasmic reticulum membrane] + 3-oxooctadecanoyl-CoA [endoplasmic reticulum membrane] + NADPH [endoplasmic reticulum membrane] + 2.3641e-06 prot_P38286 [cytoplasm] => NADP(+) [endoplasmic reticulum membrane] + 3-hydroxyoctadecanoyl-CoA [endoplasmic reticulum membrane] | several | - | IFA38 [YBR159W] | -
r_2170No1: B-hydroxyacyl-CoA dehydratase (trans-octadec-2-enoyl-CoA) (No1) | 3-hydroxyoctadecanoyl-CoA [endoplasmic reticulum membrane] + 2.9551e-10 prot_P40857 [cytoplasm] => H2O [endoplasmic reticulum membrane] + trans-octadec-2-enoyl-CoA [endoplasmic reticulum membrane] | several | - | PHS1 [YJL097W] | -
r_2177No1: trans-2-enoyl-CoA reductase (n-C18:0CoA) (No1) | H+ [endoplasmic reticulum membrane] + NADPH [endoplasmic reticulum membrane] + trans-octadec-2-enoyl-CoA [endoplasmic reticulum membrane] + 0.0064599 prot_Q99190 [cytoplasm] => stearoyl-CoA [endoplasmic reticulum membrane] + NADP(+) [endoplasmic reticulum membrane] | several | - | TSC13 [YDL015C] | -
arm_r_2157: elongase II or III (3-oxoicosanoyl-CoA) (arm) | malonyl-CoA + H+ + stearoyl-CoA => pmet_r_2157 | endoplasmic reticulum membrane | - | ELO2 [YCR034W] or ELO3 [YLR372W] | -
r_2157No1: elongase II or III (3-oxoicosanoyl-CoA) (No1) | 3.8052e-05 prot_P25358 [cytoplasm] + pmet_r_2157 [endoplasmic reticulum membrane] => CO2 [endoplasmic reticulum membrane] + CoA [endoplasmic reticulum membrane] + 3-oxoicosanoyl-CoA [endoplasmic reticulum membrane] | several | - | ELO2 [YCR034W] | -
r_2164No1: B-ketoacyl-CoA reductase (3-hydroxyicosanoyl-CoA) (No1) | H+ [endoplasmic reticulum membrane] + 3-oxoicosanoyl-CoA [endoplasmic reticulum membrane] + NADPH [endoplasmic reticulum membrane] + 2.3641e-06 prot_P38286 [cytoplasm] => NADP(+) [endoplasmic reticulum membrane] + 3-hydroxyicosanoyl-CoA [endoplasmic reticulum membrane] | several | - | IFA38 [YBR159W] | -
r_2171No1: B-hydroxyacyl-CoA dehydratase (trans-icos-2-enoyl-CoA) (No1) | 3-hydroxyicosanoyl-CoA [endoplasmic reticulum membrane] + 2.9551e-10 prot_P40857 [cytoplasm] => H2O [endoplasmic reticulum membrane] + trans-icos-2-enoyl-CoA [endoplasmic reticulum membrane] | several | - | PHS1 [YJL097W] | -
r_2178No1: trans-2-enoyl-CoA reductase (n-C20:0CoA) (No1) | H+ [endoplasmic reticulum membrane] + NADPH [endoplasmic reticulum membrane] + trans-icos-2-enoyl-CoA [endoplasmic reticulum membrane] + 0.0064599 prot_Q99190 [cytoplasm] => icosanoyl-CoA [endoplasmic reticulum membrane] + NADP(+) [endoplasmic reticulum membrane] | several | - | TSC13 [YDL015C] | -
arm_r_2158: elongase II or III (3-oxodocosanoyl-CoA) (arm) | malonyl-CoA + H+ + icosanoyl-CoA => pmet_r_2158 | endoplasmic reticulum membrane | - | ELO2 [YCR034W] or ELO3 [YLR372W] | -
r_2158No1: elongase II or III (3-oxodocosanoyl-CoA) (No1) | 3.8052e-05 prot_P25358 [cytoplasm] + pmet_r_2158 [endoplasmic reticulum membrane] => CO2 [endoplasmic reticulum membrane] + CoA [endoplasmic reticulum membrane] + 3-oxodocosanoyl-CoA [endoplasmic reticulum membrane] | several | - | ELO2 [YCR034W] | -
r_2165No1: B-ketoacyl-CoA reductase (3-hydroxydocosanoyl-CoA) (No1) | H+ [endoplasmic reticulum membrane] + 3-oxodocosanoyl-CoA [endoplasmic reticulum membrane] + NADPH [endoplasmic reticulum membrane] + 2.3641e-06 prot_P38286 [cytoplasm] => NADP(+) [endoplasmic reticulum membrane] + 3-hydroxydocosanoyl-CoA [endoplasmic reticulum membrane] | several | - | IFA38 [YBR159W] | -
r_2172No1: B-hydroxyacyl-CoA dehydratase (trans-docos-2-enoyl-CoA) (No1) | 3-hydroxydocosanoyl-CoA [endoplasmic reticulum membrane] + 2.9551e-10 prot_P40857 [cytoplasm] => H2O [endoplasmic reticulum membrane] + trans-docos-2-enoyl-CoA [endoplasmic reticulum membrane] | several | - | PHS1 [YJL097W] | -
r_2179No1: trans-2-enoyl-CoA reductase (n-C22:0CoA) (No1) | H+ [endoplasmic reticulum membrane] + NADPH [endoplasmic reticulum membrane] + trans-docos-2-enoyl-CoA [endoplasmic reticulum membrane] + 0.0064599 prot_Q99190 [cytoplasm] => docosanoyl-CoA [endoplasmic reticulum membrane] + NADP(+) [endoplasmic reticulum membrane] | several | - | TSC13 [YDL015C] | -
arm_r_2159: elongase II or III (3-oxotetracosanoyl-CoA) (arm) | malonyl-CoA + H+ + docosanoyl-CoA => pmet_r_2159 | endoplasmic reticulum membrane | - | ELO2 [YCR034W] or ELO3 [YLR372W] | -
r_2159No1: elongase II or III (3-oxotetracosanoyl-CoA) (No1) | 3.8052e-05 prot_P25358 [cytoplasm] + pmet_r_2159 [endoplasmic reticulum membrane] => CO2 [endoplasmic reticulum membrane] + CoA [endoplasmic reticulum membrane] + 3-oxotetracosanoyl-CoA [endoplasmic reticulum membrane] | several | - | ELO2 [YCR034W] | -
r_2166No1: B-ketoacyl-CoA reductase (3-hydroxytetracosanoyl-CoA) (No1) | H+ [endoplasmic reticulum membrane] + 3-oxotetracosanoyl-CoA [endoplasmic reticulum membrane] + NADPH [endoplasmic reticulum membrane] + 2.3641e-06 prot_P38286 [cytoplasm] => NADP(+) [endoplasmic reticulum membrane] + 3-hydroxytetracosanoyl-CoA [endoplasmic reticulum membrane] | several | - | IFA38 [YBR159W] | -
r_2173No1: B-hydroxyacyl-CoA dehydratase (trans-tetracos-2-enoyl-CoA) (No1) | 3-hydroxytetracosanoyl-CoA [endoplasmic reticulum membrane] + 2.9551e-10 prot_P40857 [cytoplasm] => H2O [endoplasmic reticulum membrane] + trans-tetracos-2-enoyl-CoA [endoplasmic reticulum membrane] | several | - | PHS1 [YJL097W] | -
r_2180No1: trans-2-enoyl-CoA reductase (n-C24:0CoA) (No1) | H+ [endoplasmic reticulum membrane] + NADPH [endoplasmic reticulum membrane] + trans-tetracos-2-enoyl-CoA [endoplasmic reticulum membrane] + 0.0064599 prot_Q99190 [cytoplasm] => tetracosanoyl-CoA [endoplasmic reticulum membrane] + NADP(+) [endoplasmic reticulum membrane] | several | - | TSC13 [YDL015C] | -
r_2160No1: elongase III (3-oxohexacosanoyl-CoA) (No1) | malonyl-CoA [endoplasmic reticulum membrane] + H+ [endoplasmic reticulum membrane] + tetracosanoyl-CoA [endoplasmic reticulum membrane] + 3.8052e-05 prot_P40319 [cytoplasm] => CO2 [endoplasmic reticulum membrane] + CoA [endoplasmic reticulum membrane] + 3-oxohexacosanoyl-CoA [endoplasmic reticulum membrane] | several | - | ELO3 [YLR372W] | -
r_2167No1: B-ketoacyl-CoA reductase ((S)-3-hydroxyhexacosanoyl-CoA) (No1) | H+ [endoplasmic reticulum membrane] + 3-oxohexacosanoyl-CoA [endoplasmic reticulum membrane] + NADPH [endoplasmic reticulum membrane] + 2.3641e-06 prot_P38286 [cytoplasm] => NADP(+) [endoplasmic reticulum membrane] + (S)-3-hydroxyhexacosanoyl-CoA [endoplasmic reticulum membrane] | several | - | IFA38 [YBR159W] | -
r_2174No1: B-hydroxyacyl-CoA dehydratase (trans-hexacos-2-enoyl-CoA) (No1) | (S)-3-hydroxyhexacosanoyl-CoA [endoplasmic reticulum membrane] + 2.9551e-10 prot_P40857 [cytoplasm] => H2O [endoplasmic reticulum membrane] + trans-hexacos-2-enoyl-CoA [endoplasmic reticulum membrane] | several | - | PHS1 [YJL097W] | -
r_2181No1: trans-2-enoyl-CoA reductase (n-C26:0CoA) (No1) | H+ [endoplasmic reticulum membrane] + NADPH [endoplasmic reticulum membrane] + trans-hexacos-2-enoyl-CoA [endoplasmic reticulum membrane] + 0.0064599 prot_Q99190 [cytoplasm] => NADP(+) [endoplasmic reticulum membrane] + hexacosanoyl-CoA [endoplasmic reticulum membrane] | several | - | TSC13 [YDL015C] | -
r_2174_REVNo1: B-hydroxyacyl-CoA dehydratase (trans-hexacos-2-enoyl-CoA) (reversible) (No1) | H2O [endoplasmic reticulum membrane] + trans-hexacos-2-enoyl-CoA [endoplasmic reticulum membrane] + 2.9551e-10 prot_P40857 [cytoplasm] => (S)-3-hydroxyhexacosanoyl-CoA [endoplasmic reticulum membrane] | several | - | PHS1 [YJL097W] | -
r_2173_REVNo1: B-hydroxyacyl-CoA dehydratase (trans-tetracos-2-enoyl-CoA) (reversible) (No1) | H2O [endoplasmic reticulum membrane] + trans-tetracos-2-enoyl-CoA [endoplasmic reticulum membrane] + 2.9551e-10 prot_P40857 [cytoplasm] => 3-hydroxytetracosanoyl-CoA [endoplasmic reticulum membrane] | several | - | PHS1 [YJL097W] | -
r_2159No2: elongase II or III (3-oxotetracosanoyl-CoA) (No2) | 3.8052e-05 prot_P40319 [cytoplasm] + pmet_r_2159 [endoplasmic reticulum membrane] => CO2 [endoplasmic reticulum membrane] + CoA [endoplasmic reticulum membrane] + 3-oxotetracosanoyl-CoA [endoplasmic reticulum membrane] | several | - | ELO3 [YLR372W] | -
r_2172_REVNo1: B-hydroxyacyl-CoA dehydratase (trans-docos-2-enoyl-CoA) (reversible) (No1) | H2O [endoplasmic reticulum membrane] + trans-docos-2-enoyl-CoA [endoplasmic reticulum membrane] + 2.9551e-10 prot_P40857 [cytoplasm] => 3-hydroxydocosanoyl-CoA [endoplasmic reticulum membrane] | several | - | PHS1 [YJL097W] | -
r_2158No2: elongase II or III (3-oxodocosanoyl-CoA) (No2) | 3.8052e-05 prot_P40319 [cytoplasm] + pmet_r_2158 [endoplasmic reticulum membrane] => CO2 [endoplasmic reticulum membrane] + CoA [endoplasmic reticulum membrane] + 3-oxodocosanoyl-CoA [endoplasmic reticulum membrane] | several | - | ELO3 [YLR372W] | -
r_2171_REVNo1: B-hydroxyacyl-CoA dehydratase (trans-icos-2-enoyl-CoA) (reversible) (No1) | H2O [endoplasmic reticulum membrane] + trans-icos-2-enoyl-CoA [endoplasmic reticulum membrane] + 2.9551e-10 prot_P40857 [cytoplasm] => 3-hydroxyicosanoyl-CoA [endoplasmic reticulum membrane] | several | - | PHS1 [YJL097W] | -
r_2157No2: elongase II or III (3-oxoicosanoyl-CoA) (No2) | pmet_r_2157 [endoplasmic reticulum membrane] + 3.8052e-05 prot_P40319 [cytoplasm] => CO2 [endoplasmic reticulum membrane] + CoA [endoplasmic reticulum membrane] + 3-oxoicosanoyl-CoA [endoplasmic reticulum membrane] | several | - | ELO3 [YLR372W] | -
arm_r_2310: glycerol-3-phosphate acyltransferase (18:0), ER membrane (arm) | stearoyl-CoA + glycerol 3-phosphate => pmet_r_2310 | endoplasmic reticulum membrane | - | SCT1 [YBL011W] or GPT2 [YKR067W] | -
r_2310No1: glycerol-3-phosphate acyltransferase (18:0), ER membrane (No1) | 0.0030259 prot_P32784 [cytoplasm] + pmet_r_2310 [endoplasmic reticulum membrane] => CoA [endoplasmic reticulum membrane] + 1-acyl-sn-glycerol 3-phosphate (18:0) [endoplasmic reticulum membrane] | several | - | SCT1 [YBL011W] | -
r_2336No1: 1-acyl-sn-glycerol-3-phosphate acyltransferase (1-18:0, 2-16:1), ER membrane (No1) | palmitoleoyl-CoA(4-) [endoplasmic reticulum membrane] + 1-acyl-sn-glycerol 3-phosphate (18:0) [endoplasmic reticulum membrane] + 8.2305e-06 prot_Q08548 [cytoplasm] => CoA [endoplasmic reticulum membrane] + phosphatidate (1-18:0, 2-16:1) [endoplasmic reticulum membrane] | several | - | ALE1 [YOR175C] | -
r_2348No1: PA phosphatase (1-18:0, 2-16:1), ER membrane (No1) | H2O [endoplasmic reticulum membrane] + phosphatidate (1-18:0, 2-16:1) [endoplasmic reticulum membrane] + 2.4002e-05 prot_P32567 [cytoplasm] => phosphate [endoplasmic reticulum membrane] + diglyceride (1-18:0, 2-16:1) [endoplasmic reticulum membrane] | several | - | PAH1 [YMR165C] | -
r_2514No1: DAG kinase (1-18:0, 2-16:1), ER membrane (No1) | diglyceride (1-18:0, 2-16:1) [endoplasmic reticulum membrane] + CTP [endoplasmic reticulum membrane] + 1.3889e-05 prot_Q12382 [cytoplasm] => H+ [endoplasmic reticulum membrane] + phosphatidate (1-18:0, 2-16:1) [endoplasmic reticulum membrane] + CDP [endoplasmic reticulum membrane] | several | - | DGK1 [YOR311C] | -
r_2434No1: CDP-diacylglycerol synthase (1-18:0, 2-16:1), ER membrane (No1) | H+ [endoplasmic reticulum membrane] + phosphatidate (1-18:0, 2-16:1) [endoplasmic reticulum membrane] + CTP [endoplasmic reticulum membrane] + 3.1141e-05 prot_P38221 [cytoplasm] => diphosphate [endoplasmic reticulum membrane] + CDP-diacylglycerol (1-18:0, 2-16:1) [endoplasmic reticulum membrane] | several | - | CDS1 [YBR029C] | -
r_2448No1: PS synthase (1-18:0, 2-16:1), ER membrane (No1) | CDP-diacylglycerol (1-18:0, 2-16:1) [endoplasmic reticulum membrane] + L-serine [endoplasmic reticulum membrane] + 0.00061275 prot_P08456 [cytoplasm] => H+ [endoplasmic reticulum membrane] + CMP [endoplasmic reticulum membrane] + phosphatidyl-L-serine (1-18:0, 2-16:1) [endoplasmic reticulum membrane] | several | - | CHO1 [YER026C] | -
r_2434_REVNo1: CDP-diacylglycerol synthase (1-18:0, 2-16:1), ER membrane (reversible) (No1) | diphosphate [endoplasmic reticulum membrane] + CDP-diacylglycerol (1-18:0, 2-16:1) [endoplasmic reticulum membrane] + 3.1141e-05 prot_P38221 [cytoplasm] => H+ [endoplasmic reticulum membrane] + phosphatidate (1-18:0, 2-16:1) [endoplasmic reticulum membrane] + CTP [endoplasmic reticulum membrane] | several | - | CDS1 [YBR029C] | -
r_2432No1: CDP-diacylglycerol synthase (1-16:0, 2-16:1), ER membrane (No1) | H+ [endoplasmic reticulum membrane] + phosphatidate (1-16:0, 2-16:1) [endoplasmic reticulum membrane] + CTP [endoplasmic reticulum membrane] + 3.1141e-05 prot_P38221 [cytoplasm] => diphosphate [endoplasmic reticulum membrane] + CDP-diacylglycerol (1-16:0, 2-16:1) [endoplasmic reticulum membrane] | several | - | CDS1 [YBR029C] | -
r_2446No1: PS synthase (1-16:0, 2-16:1), ER membrane (No1) | CDP-diacylglycerol (1-16:0, 2-16:1) [endoplasmic reticulum membrane] + L-serine [endoplasmic reticulum membrane] + 0.00061275 prot_P08456 [cytoplasm] => H+ [endoplasmic reticulum membrane] + CMP [endoplasmic reticulum membrane] + phosphatidyl-L-serine (1-16:0, 2-16:1) [endoplasmic reticulum membrane] | several | - | CHO1 [YER026C] | -
r_2432_REVNo1: CDP-diacylglycerol synthase (1-16:0, 2-16:1), ER membrane (reversible) (No1) | diphosphate [endoplasmic reticulum membrane] + CDP-diacylglycerol (1-16:0, 2-16:1) [endoplasmic reticulum membrane] + 3.1141e-05 prot_P38221 [cytoplasm] => H+ [endoplasmic reticulum membrane] + phosphatidate (1-16:0, 2-16:1) [endoplasmic reticulum membrane] + CTP [endoplasmic reticulum membrane] | several | - | CDS1 [YBR029C] | -
r_2344No1: PA phosphatase (1-16:0, 2-16:1), ER membrane (No1) | H2O [endoplasmic reticulum membrane] + phosphatidate (1-16:0, 2-16:1) [endoplasmic reticulum membrane] + 2.4002e-05 prot_P32567 [cytoplasm] => phosphate [endoplasmic reticulum membrane] + diglyceride (1-16:0, 2-16:1) [endoplasmic reticulum membrane] | several | - | PAH1 [YMR165C] | -
r_2512No1: DAG kinase (1-16:0, 2-16:1), ER membrane (No1) | diglyceride (1-16:0, 2-16:1) [endoplasmic reticulum membrane] + CTP [endoplasmic reticulum membrane] + 1.3889e-05 prot_Q12382 [cytoplasm] => H+ [endoplasmic reticulum membrane] + phosphatidate (1-16:0, 2-16:1) [endoplasmic reticulum membrane] + CDP [endoplasmic reticulum membrane] | several | - | DGK1 [YOR311C] | -
arm_r_2520: ethanolaminephosphotransferase (1-16:0, 2-16:1), ER membrane (arm) | diglyceride (1-16:0, 2-16:1) + CDP-ethanolamine => pmet_r_2520 | endoplasmic reticulum membrane | - | EPT1 [YHR123W] or CPT1 [YNL130C] | -
r_2520No1: ethanolaminephosphotransferase (1-16:0, 2-16:1), ER membrane (No1) | pmet_r_2520 [endoplasmic reticulum membrane] + 0.0046975 prot_P22140 [cytoplasm] => H+ [endoplasmic reticulum membrane] + CMP [endoplasmic reticulum membrane] + phosphatidylethanolamine (1-16:0, 2-16:1) [endoplasmic reticulum membrane] | several | - | EPT1 [YHR123W] | -
arm_r_2488: PE methyltransferase (1-16:0, 2-16:1), ER membrane (arm) | phosphatidylethanolamine (1-16:0, 2-16:1) + S-adenosyl-L-methionine => pmet_r_2488 | endoplasmic reticulum membrane | - | CHO2 [YGR157W] or OPI3 [YJR073C] | -
r_2488No1: PE methyltransferase (1-16:0, 2-16:1), ER membrane (No1) | pmet_r_2488 [endoplasmic reticulum membrane] + 9.7012e-06 prot_P05374 [cytoplasm] => H+ [endoplasmic reticulum membrane] + S-adenosyl-L-homocysteine [endoplasmic reticulum membrane] + phosphatidyl-N-methylethanolamine (1-16:0, 2-16:1) [endoplasmic reticulum membrane] | several | - | CHO2 [YGR157W] | -
r_2496No1: phosphatidyl-N-methylethanolamine methyltransferase (1-16:0, 2-16:1), ER membrane (No1) | S-adenosyl-L-methionine [endoplasmic reticulum membrane] + phosphatidyl-N-methylethanolamine (1-16:0, 2-16:1) [endoplasmic reticulum membrane] + 9.7012e-06 prot_P05375 [cytoplasm] => H+ [endoplasmic reticulum membrane] + S-adenosyl-L-homocysteine [endoplasmic reticulum membrane] + phosphatidyl-N,N-dimethylethanolamine (1-16:0, 2-16:1) [endoplasmic reticulum membrane] | several | - | OPI3 [YJR073C] | -
r_2504No1: phosphatidyl-N,N-dimethylethanolamine methyltransferase (1-16:0, 2-16:1), ER membrane (No1) | S-adenosyl-L-methionine [endoplasmic reticulum membrane] + phosphatidyl-N,N-dimethylethanolamine (1-16:0, 2-16:1) [endoplasmic reticulum membrane] + 9.7012e-06 prot_P05375 [cytoplasm] => H+ [endoplasmic reticulum membrane] + S-adenosyl-L-homocysteine [endoplasmic reticulum membrane] + phosphatidylcholine (1-16:0, 2-16:1) [endoplasmic reticulum membrane] | several | - | OPI3 [YJR073C] | -
r_2488No2: PE methyltransferase (1-16:0, 2-16:1), ER membrane (No2) | pmet_r_2488 [endoplasmic reticulum membrane] + 9.7012e-06 prot_P05375 [cytoplasm] => H+ [endoplasmic reticulum membrane] + S-adenosyl-L-homocysteine [endoplasmic reticulum membrane] + phosphatidyl-N-methylethanolamine (1-16:0, 2-16:1) [endoplasmic reticulum membrane] | several | - | OPI3 [YJR073C] | -
r_2520No2: ethanolaminephosphotransferase (1-16:0, 2-16:1), ER membrane (No2) | pmet_r_2520 [endoplasmic reticulum membrane] + 0.99562 prot_P17898 [cytoplasm] => H+ [endoplasmic reticulum membrane] + CMP [endoplasmic reticulum membrane] + phosphatidylethanolamine (1-16:0, 2-16:1) [endoplasmic reticulum membrane] | several | - | CPT1 [YNL130C] | -
arm_r_2528: cholinephosphotransferase (1-16:0, 2-16:1), ER membrane (arm) | diglyceride (1-16:0, 2-16:1) + CDP-choline => pmet_r_2528 | endoplasmic reticulum membrane | - | EPT1 [YHR123W] or CPT1 [YNL130C] | -
r_2528No1: cholinephosphotransferase (1-16:0, 2-16:1), ER membrane (No1) | 0.0046975 prot_P22140 [cytoplasm] + pmet_r_2528 [endoplasmic reticulum membrane] => H+ [endoplasmic reticulum membrane] + CMP [endoplasmic reticulum membrane] + phosphatidylcholine (1-16:0, 2-16:1) [endoplasmic reticulum membrane] | several | - | EPT1 [YHR123W] | -
r_2528No2: cholinephosphotransferase (1-16:0, 2-16:1), ER membrane (No2) | 0.99562 prot_P17898 [cytoplasm] + pmet_r_2528 [endoplasmic reticulum membrane] => H+ [endoplasmic reticulum membrane] + CMP [endoplasmic reticulum membrane] + phosphatidylcholine (1-16:0, 2-16:1) [endoplasmic reticulum membrane] | several | - | CPT1 [YNL130C] | -
r_2433No1: CDP-diacylglycerol synthase (1-16:1, 2-16:1), ER membrane (No1) | H+ [endoplasmic reticulum membrane] + phosphatidate (1-16:1, 2-16:1) [endoplasmic reticulum membrane] + CTP [endoplasmic reticulum membrane] + 3.1141e-05 prot_P38221 [cytoplasm] => diphosphate [endoplasmic reticulum membrane] + CDP-diacylglycerol (1-16:1, 2-16:1) [endoplasmic reticulum membrane] | several | - | CDS1 [YBR029C] | -
r_2447No1: PS synthase (1-16:1, 2-16:1), ER membrane (No1) | CDP-diacylglycerol (1-16:1, 2-16:1) [endoplasmic reticulum membrane] + L-serine [endoplasmic reticulum membrane] + 0.00061275 prot_P08456 [cytoplasm] => H+ [endoplasmic reticulum membrane] + CMP [endoplasmic reticulum membrane] + phosphatidyl-L-serine (1-16:1, 2-16:1) [endoplasmic reticulum membrane] | several | - | CHO1 [YER026C] | -
r_2433_REVNo1: CDP-diacylglycerol synthase (1-16:1, 2-16:1), ER membrane (reversible) (No1) | diphosphate [endoplasmic reticulum membrane] + CDP-diacylglycerol (1-16:1, 2-16:1) [endoplasmic reticulum membrane] + 3.1141e-05 prot_P38221 [cytoplasm] => H+ [endoplasmic reticulum membrane] + phosphatidate (1-16:1, 2-16:1) [endoplasmic reticulum membrane] + CTP [endoplasmic reticulum membrane] | several | - | CDS1 [YBR029C] | -
r_2346No1: PA phosphatase (1-16:1, 2-16:1), ER membrane (No1) | H2O [endoplasmic reticulum membrane] + phosphatidate (1-16:1, 2-16:1) [endoplasmic reticulum membrane] + 2.4002e-05 prot_P32567 [cytoplasm] => phosphate [endoplasmic reticulum membrane] + diglyceride (1-16:1, 2-16:1) [endoplasmic reticulum membrane] | several | - | PAH1 [YMR165C] | -
r_2513No1: DAG kinase (1-16:1, 2-16:1), ER membrane (No1) | diglyceride (1-16:1, 2-16:1) [endoplasmic reticulum membrane] + CTP [endoplasmic reticulum membrane] + 1.3889e-05 prot_Q12382 [cytoplasm] => H+ [endoplasmic reticulum membrane] + phosphatidate (1-16:1, 2-16:1) [endoplasmic reticulum membrane] + CDP [endoplasmic reticulum membrane] | several | - | DGK1 [YOR311C] | -
arm_r_2521: ethanolaminephosphotransferase (1-16:1, 2-16:1), ER membrane (arm) | diglyceride (1-16:1, 2-16:1) + CDP-ethanolamine => pmet_r_2521 | endoplasmic reticulum membrane | - | EPT1 [YHR123W] or CPT1 [YNL130C] | -
r_2521No1: ethanolaminephosphotransferase (1-16:1, 2-16:1), ER membrane (No1) | 0.0046975 prot_P22140 [cytoplasm] + pmet_r_2521 [endoplasmic reticulum membrane] => H+ [endoplasmic reticulum membrane] + CMP [endoplasmic reticulum membrane] + phosphatidylethanolamine (1-16:1, 2-16:1) [endoplasmic reticulum membrane] | several | - | EPT1 [YHR123W] | -
arm_r_2489: PE methyltransferase (1-16:1, 2-16:1), ER membrane (arm) | S-adenosyl-L-methionine + phosphatidylethanolamine (1-16:1, 2-16:1) => pmet_r_2489 | endoplasmic reticulum membrane | - | CHO2 [YGR157W] or OPI3 [YJR073C] | -
r_2489No1: PE methyltransferase (1-16:1, 2-16:1), ER membrane (No1) | 9.7012e-06 prot_P05374 [cytoplasm] + pmet_r_2489 [endoplasmic reticulum membrane] => H+ [endoplasmic reticulum membrane] + S-adenosyl-L-homocysteine [endoplasmic reticulum membrane] + phosphatidyl-N-methylethanolamine (1-16:1, 2-16:1) [endoplasmic reticulum membrane] | several | - | CHO2 [YGR157W] | -
r_2497No1: phosphatidyl-N-methylethanolamine methyltransferase (1-16:1, 2-16:1), ER membrane (No1) | S-adenosyl-L-methionine [endoplasmic reticulum membrane] + phosphatidyl-N-methylethanolamine (1-16:1, 2-16:1) [endoplasmic reticulum membrane] + 9.7012e-06 prot_P05375 [cytoplasm] => H+ [endoplasmic reticulum membrane] + S-adenosyl-L-homocysteine [endoplasmic reticulum membrane] + phosphatidyl-N,N-dimethylethanolamine (1-16:1, 2-16:1) [endoplasmic reticulum membrane] | several | - | OPI3 [YJR073C] | -
r_2505No1: phosphatidyl-N,N-dimethylethanolamine methyltransferase (1-16:1, 2-16:1), ER membrane (No1) | S-adenosyl-L-methionine [endoplasmic reticulum membrane] + phosphatidyl-N,N-dimethylethanolamine (1-16:1, 2-16:1) [endoplasmic reticulum membrane] + 9.7012e-06 prot_P05375 [cytoplasm] => H+ [endoplasmic reticulum membrane] + S-adenosyl-L-homocysteine [endoplasmic reticulum membrane] + phosphatidylcholine (1-16:1, 2-16:1) [endoplasmic reticulum membrane] | several | - | OPI3 [YJR073C] | -
r_2489No2: PE methyltransferase (1-16:1, 2-16:1), ER membrane (No2) | 9.7012e-06 prot_P05375 [cytoplasm] + pmet_r_2489 [endoplasmic reticulum membrane] => H+ [endoplasmic reticulum membrane] + S-adenosyl-L-homocysteine [endoplasmic reticulum membrane] + phosphatidyl-N-methylethanolamine (1-16:1, 2-16:1) [endoplasmic reticulum membrane] | several | - | OPI3 [YJR073C] | -
r_2521No2: ethanolaminephosphotransferase (1-16:1, 2-16:1), ER membrane (No2) | 0.99562 prot_P17898 [cytoplasm] + pmet_r_2521 [endoplasmic reticulum membrane] => H+ [endoplasmic reticulum membrane] + CMP [endoplasmic reticulum membrane] + phosphatidylethanolamine (1-16:1, 2-16:1) [endoplasmic reticulum membrane] | several | - | CPT1 [YNL130C] | -
arm_r_2529: cholinephosphotransferase (1-16:1, 2-16:1), ER membrane (arm) | diglyceride (1-16:1, 2-16:1) + CDP-choline => pmet_r_2529 | endoplasmic reticulum membrane | - | EPT1 [YHR123W] or CPT1 [YNL130C] | -
r_2529No1: cholinephosphotransferase (1-16:1, 2-16:1), ER membrane (No1) | 0.0046975 prot_P22140 [cytoplasm] + pmet_r_2529 [endoplasmic reticulum membrane] => H+ [endoplasmic reticulum membrane] + CMP [endoplasmic reticulum membrane] + phosphatidylcholine (1-16:1, 2-16:1) [endoplasmic reticulum membrane] | several | - | EPT1 [YHR123W] | -
r_2529No2: cholinephosphotransferase (1-16:1, 2-16:1), ER membrane (No2) | 0.99562 prot_P17898 [cytoplasm] + pmet_r_2529 [endoplasmic reticulum membrane] => H+ [endoplasmic reticulum membrane] + CMP [endoplasmic reticulum membrane] + phosphatidylcholine (1-16:1, 2-16:1) [endoplasmic reticulum membrane] | several | - | CPT1 [YNL130C] | -
r_2435No1: CDP-diacylglycerol synthase (1-18:1, 2-16:1), ER membrane (No1) | H+ [endoplasmic reticulum membrane] + phosphatidate (1-18:1, 2-16:1) [endoplasmic reticulum membrane] + CTP [endoplasmic reticulum membrane] + 3.1141e-05 prot_P38221 [cytoplasm] => diphosphate [endoplasmic reticulum membrane] + CDP-diacylglycerol (1-18:1, 2-16:1) [endoplasmic reticulum membrane] | several | - | CDS1 [YBR029C] | -
r_2449No1: PS synthase (1-18:1, 2-16:1), ER membrane (No1) | CDP-diacylglycerol (1-18:1, 2-16:1) [endoplasmic reticulum membrane] + L-serine [endoplasmic reticulum membrane] + 0.00061275 prot_P08456 [cytoplasm] => H+ [endoplasmic reticulum membrane] + CMP [endoplasmic reticulum membrane] + phosphatidyl-L-serine (1-18:1, 2-16:1) [endoplasmic reticulum membrane] | several | - | CHO1 [YER026C] | -
r_2435_REVNo1: CDP-diacylglycerol synthase (1-18:1, 2-16:1), ER membrane (reversible) (No1) | diphosphate [endoplasmic reticulum membrane] + CDP-diacylglycerol (1-18:1, 2-16:1) [endoplasmic reticulum membrane] + 3.1141e-05 prot_P38221 [cytoplasm] => H+ [endoplasmic reticulum membrane] + phosphatidate (1-18:1, 2-16:1) [endoplasmic reticulum membrane] + CTP [endoplasmic reticulum membrane] | several | - | CDS1 [YBR029C] | -
r_2350No1: PA phosphatase (1-18:1, 2-16:1), ER membrane (No1) | H2O [endoplasmic reticulum membrane] + phosphatidate (1-18:1, 2-16:1) [endoplasmic reticulum membrane] + 2.4002e-05 prot_P32567 [cytoplasm] => phosphate [endoplasmic reticulum membrane] + diglyceride (1-18:1, 2-16:1) [endoplasmic reticulum membrane] | several | - | PAH1 [YMR165C] | -
r_2515No1: DAG kinase (1-18:1, 2-16:1), ER membrane (No1) | diglyceride (1-18:1, 2-16:1) [endoplasmic reticulum membrane] + CTP [endoplasmic reticulum membrane] + 1.3889e-05 prot_Q12382 [cytoplasm] => H+ [endoplasmic reticulum membrane] + phosphatidate (1-18:1, 2-16:1) [endoplasmic reticulum membrane] + CDP [endoplasmic reticulum membrane] | several | - | DGK1 [YOR311C] | -
arm_r_2523: ethanolaminephosphotransferase (1-18:1, 2-16:1), ER membrane (arm) | diglyceride (1-18:1, 2-16:1) + CDP-ethanolamine => pmet_r_2523 | endoplasmic reticulum membrane | - | EPT1 [YHR123W] or CPT1 [YNL130C] | -
r_2523No1: ethanolaminephosphotransferase (1-18:1, 2-16:1), ER membrane (No1) | 0.0046975 prot_P22140 [cytoplasm] + pmet_r_2523 [endoplasmic reticulum membrane] => H+ [endoplasmic reticulum membrane] + CMP [endoplasmic reticulum membrane] + phosphatidylethanolamine (1-18:1, 2-16:1) [endoplasmic reticulum membrane] | several | - | EPT1 [YHR123W] | -
arm_r_2491: PE methyltransferase (1-18:1, 2-16:1), ER membrane (arm) | S-adenosyl-L-methionine + phosphatidylethanolamine (1-18:1, 2-16:1) => pmet_r_2491 | endoplasmic reticulum membrane | - | CHO2 [YGR157W] or OPI3 [YJR073C] | -
r_2491No1: PE methyltransferase (1-18:1, 2-16:1), ER membrane (No1) | 9.7012e-06 prot_P05374 [cytoplasm] + pmet_r_2491 [endoplasmic reticulum membrane] => H+ [endoplasmic reticulum membrane] + S-adenosyl-L-homocysteine [endoplasmic reticulum membrane] + phosphatidyl-N-methylethanolamine (1-18:1, 2-16:1) [endoplasmic reticulum membrane] | several | - | CHO2 [YGR157W] | -
r_2499No1: phosphatidyl-N-methylethanolamine methyltransferase (1-18:1, 2-16:1), ER membrane (No1) | S-adenosyl-L-methionine [endoplasmic reticulum membrane] + phosphatidyl-N-methylethanolamine (1-18:1, 2-16:1) [endoplasmic reticulum membrane] + 9.7012e-06 prot_P05375 [cytoplasm] => H+ [endoplasmic reticulum membrane] + S-adenosyl-L-homocysteine [endoplasmic reticulum membrane] + phosphatidyl-N,N-dimethylethanolamine (1-18:1, 2-16:1) [endoplasmic reticulum membrane] | several | - | OPI3 [YJR073C] | -
r_2507No1: phosphatidyl-N,N-dimethylethanolamine methyltransferase (1-18:1, 2-16:1), ER membrane (No1) | S-adenosyl-L-methionine [endoplasmic reticulum membrane] + phosphatidyl-N,N-dimethylethanolamine (1-18:1, 2-16:1) [endoplasmic reticulum membrane] + 9.7012e-06 prot_P05375 [cytoplasm] => H+ [endoplasmic reticulum membrane] + S-adenosyl-L-homocysteine [endoplasmic reticulum membrane] + phosphatidylcholine (1-18:1, 2-16:1) [endoplasmic reticulum membrane] | several | - | OPI3 [YJR073C] | -
r_2491No2: PE methyltransferase (1-18:1, 2-16:1), ER membrane (No2) | 9.7012e-06 prot_P05375 [cytoplasm] + pmet_r_2491 [endoplasmic reticulum membrane] => H+ [endoplasmic reticulum membrane] + S-adenosyl-L-homocysteine [endoplasmic reticulum membrane] + phosphatidyl-N-methylethanolamine (1-18:1, 2-16:1) [endoplasmic reticulum membrane] | several | - | OPI3 [YJR073C] | -
r_2523No2: ethanolaminephosphotransferase (1-18:1, 2-16:1), ER membrane (No2) | 0.99562 prot_P17898 [cytoplasm] + pmet_r_2523 [endoplasmic reticulum membrane] => H+ [endoplasmic reticulum membrane] + CMP [endoplasmic reticulum membrane] + phosphatidylethanolamine (1-18:1, 2-16:1) [endoplasmic reticulum membrane] | several | - | CPT1 [YNL130C] | -
arm_r_2531: cholinephosphotransferase (1-18:1, 2-16:1), ER membrane (arm) | diglyceride (1-18:1, 2-16:1) + CDP-choline => pmet_r_2531 | endoplasmic reticulum membrane | - | EPT1 [YHR123W] or CPT1 [YNL130C] | -
r_2531No1: cholinephosphotransferase (1-18:1, 2-16:1), ER membrane (No1) | 0.0046975 prot_P22140 [cytoplasm] + pmet_r_2531 [endoplasmic reticulum membrane] => H+ [endoplasmic reticulum membrane] + CMP [endoplasmic reticulum membrane] + phosphatidylcholine (1-18:1, 2-16:1) [endoplasmic reticulum membrane] | several | - | EPT1 [YHR123W] | -
r_2531No2: cholinephosphotransferase (1-18:1, 2-16:1), ER membrane (No2) | 0.99562 prot_P17898 [cytoplasm] + pmet_r_2531 [endoplasmic reticulum membrane] => H+ [endoplasmic reticulum membrane] + CMP [endoplasmic reticulum membrane] + phosphatidylcholine (1-18:1, 2-16:1) [endoplasmic reticulum membrane] | several | - | CPT1 [YNL130C] | -
r_2436No1: CDP-diacylglycerol synthase (1-16:0, 2-18:1), ER membrane (No1) | H+ [endoplasmic reticulum membrane] + phosphatidate (1-16:0, 2-18:1) [endoplasmic reticulum membrane] + CTP [endoplasmic reticulum membrane] + 3.1141e-05 prot_P38221 [cytoplasm] => diphosphate [endoplasmic reticulum membrane] + CDP-diacylglycerol (1-16:0, 2-18:1) [endoplasmic reticulum membrane] | several | - | CDS1 [YBR029C] | -
r_2450No1: PS synthase (1-16:0, 2-18:1), ER membrane (No1) | CDP-diacylglycerol (1-16:0, 2-18:1) [endoplasmic reticulum membrane] + L-serine [endoplasmic reticulum membrane] + 0.00061275 prot_P08456 [cytoplasm] => H+ [endoplasmic reticulum membrane] + CMP [endoplasmic reticulum membrane] + phosphatidyl-L-serine (1-16:0, 2-18:1) [endoplasmic reticulum membrane] | several | - | CHO1 [YER026C] | -
r_2436_REVNo1: CDP-diacylglycerol synthase (1-16:0, 2-18:1), ER membrane (reversible) (No1) | diphosphate [endoplasmic reticulum membrane] + CDP-diacylglycerol (1-16:0, 2-18:1) [endoplasmic reticulum membrane] + 3.1141e-05 prot_P38221 [cytoplasm] => H+ [endoplasmic reticulum membrane] + phosphatidate (1-16:0, 2-18:1) [endoplasmic reticulum membrane] + CTP [endoplasmic reticulum membrane] | several | - | CDS1 [YBR029C] | -
r_2345No1: PA phosphatase (1-16:0, 2-18:1), ER membrane (No1) | H2O [endoplasmic reticulum membrane] + phosphatidate (1-16:0, 2-18:1) [endoplasmic reticulum membrane] + 2.4002e-05 prot_P32567 [cytoplasm] => phosphate [endoplasmic reticulum membrane] + diglyceride (1-16:0, 2-18:1) [endoplasmic reticulum membrane] | several | - | PAH1 [YMR165C] | -
r_2516No1: DAG kinase (1-16:0, 2-18:1), ER membrane (No1) | diglyceride (1-16:0, 2-18:1) [endoplasmic reticulum membrane] + CTP [endoplasmic reticulum membrane] + 1.3889e-05 prot_Q12382 [cytoplasm] => H+ [endoplasmic reticulum membrane] + phosphatidate (1-16:0, 2-18:1) [endoplasmic reticulum membrane] + CDP [endoplasmic reticulum membrane] | several | - | DGK1 [YOR311C] | -
arm_r_2524: ethanolaminephosphotransferase (1-16:0, 2-18:1), ER membrane (arm) | diglyceride (1-16:0, 2-18:1) + CDP-ethanolamine => pmet_r_2524 | endoplasmic reticulum membrane | - | EPT1 [YHR123W] or CPT1 [YNL130C] | -
r_2524No1: ethanolaminephosphotransferase (1-16:0, 2-18:1), ER membrane (No1) | 0.0046975 prot_P22140 [cytoplasm] + pmet_r_2524 [endoplasmic reticulum membrane] => H+ [endoplasmic reticulum membrane] + CMP [endoplasmic reticulum membrane] + phosphatidylethanolamine (1-16:0, 2-18:1) [endoplasmic reticulum membrane] | several | - | EPT1 [YHR123W] | -
arm_r_2492: PE methyltransferase (1-16:0, 2-18:1), ER membrane (arm) | S-adenosyl-L-methionine + phosphatidylethanolamine (1-16:0, 2-18:1) => pmet_r_2492 | endoplasmic reticulum membrane | - | CHO2 [YGR157W] or OPI3 [YJR073C] | -
r_2492No1: PE methyltransferase (1-16:0, 2-18:1), ER membrane (No1) | 9.7012e-06 prot_P05374 [cytoplasm] + pmet_r_2492 [endoplasmic reticulum membrane] => H+ [endoplasmic reticulum membrane] + S-adenosyl-L-homocysteine [endoplasmic reticulum membrane] + phosphatidyl-N-methylethanolamine (1-16:0, 2-18:1) [endoplasmic reticulum membrane] | several | - | CHO2 [YGR157W] | -
r_2500No1: phosphatidyl-N-methylethanolamine methyltransferase (1-16:0, 2-18:1), ER membrane (No1) | S-adenosyl-L-methionine [endoplasmic reticulum membrane] + phosphatidyl-N-methylethanolamine (1-16:0, 2-18:1) [endoplasmic reticulum membrane] + 9.7012e-06 prot_P05375 [cytoplasm] => H+ [endoplasmic reticulum membrane] + S-adenosyl-L-homocysteine [endoplasmic reticulum membrane] + phosphatidyl-N,N-dimethylethanolamine (1-16:0, 2-18:1) [endoplasmic reticulum membrane] | several | - | OPI3 [YJR073C] | -
r_2508No1: phosphatidyl-N,N-dimethylethanolamine methyltransferase (1-16:0, 2-18:1), ER membrane (No1) | S-adenosyl-L-methionine [endoplasmic reticulum membrane] + phosphatidyl-N,N-dimethylethanolamine (1-16:0, 2-18:1) [endoplasmic reticulum membrane] + 9.7012e-06 prot_P05375 [cytoplasm] => H+ [endoplasmic reticulum membrane] + S-adenosyl-L-homocysteine [endoplasmic reticulum membrane] + phosphatidylcholine (1-16:0, 2-18:1) [endoplasmic reticulum membrane] | several | - | OPI3 [YJR073C] | -
r_2492No2: PE methyltransferase (1-16:0, 2-18:1), ER membrane (No2) | 9.7012e-06 prot_P05375 [cytoplasm] + pmet_r_2492 [endoplasmic reticulum membrane] => H+ [endoplasmic reticulum membrane] + S-adenosyl-L-homocysteine [endoplasmic reticulum membrane] + phosphatidyl-N-methylethanolamine (1-16:0, 2-18:1) [endoplasmic reticulum membrane] | several | - | OPI3 [YJR073C] | -